Organism: Mus musculus
Source: Rat Genome Database Pathway Ontology annotations
Evidence codes: ISO sequence orthology

Genes annotated directly (1):
- Vkorc1 (vitamin K epoxide reductase complex, subunit 1): ISO from SMPDB; ISO PMID:26287237

Genes annotated directly: ISO from SMPDB (19):
Col1a1 F10 F11 F12 F13a1 F13b F2 F3 F5 F7 F8 F9 Fga Fgb Fgg Ggcx Klkb1 Plat Plg

Pathway: warfarin pharmacodynamics pathway
The pathway of warfarin-target interaction and of the biochemical or physiological responses to drug. Warfarin is used as anticoagulant that antagonizes the vitamin K dependent clotting pathway. Genetic variations can cause differences in the response of the organism to the drug.
Identifier: PW:0000731
Parent terms: is a warfarin drug pathway
